# Tetrahydromonapterin Biosynthesis (SMP0470914, PW491292)

Organism: Prevotella disiens FB035-09AN
Category: Metabolite Pathway / Metabolic
Propagated by homology from SMP0002057

## Summary
This pathway demonstrates the biosynthesis of tetrahydromonapterin in E.coli. However, it is still unclear about biological role of tetrahydromonapterin. GTP cyclohydrolase 1 generates formic acid and 7,8-dihydroneopterin 3'-triphosphate with cofactor GTP and water. 7,8-dihydroneopterin 3'-triphosphate is converted to dihydromonapterin-triphosphate by d-erythro-7,8-dihydroneopterin triphosphate epimerase (folX). Later, dihydromonapterin-triphosphate is hydroxylated to dihydromethysticin, and eventually form tetrahydromonapterin via dihydromonapterin reductase (folM) with cofactor NADPH.

## Genes in the diagram
folE, folB, fabG

## Compounds and other labels in the diagram
7,8-dihydroneopterin 3'-triphosphate; Dihydromethysticin; Dihydromonapterin-triphosphate; Formic acid; Guanosine triphosphate; Hydrogen Ion; NADP; NADPH; Phosphate; Tetrahydromonapterin; Water